Lipoprotein biosynthesis (signal peptide cleavage) in Blastococcus saxobsidens DD2

Class: Protein modification. Proteins placed by automatic annotation (unreviewed entries).

Other members. Genes: lspA (BLASA_2246, H6RTU2)
